Organism: Acetobacter fabarum. Proteins placed by automatic annotation (unreviewed entries).

Sub-pathway: cob(II)yrinate a,c-diamide from sirohydrochlorin (anaerobic route)
Step 6 of 10: cobalt-precorrin-5B (C(1))-methyltransferase (EC 2.1.1.195). Genes: cbiD (B8X00_08530, A0A269XXS9)
  Co-precorrin-5B + S-adenosyl-L-methionine = Co-precorrin-6A + S-adenosyl-L-homocysteine [RHEA:26285]
Step 10 of 10: cobyrinate a,c-diamide synthase (glutamine-hydrolyzing) (EC 6.3.5.11). Genes: cbiA (B8X00_06070, A0A269XYP9)
  cob(II)yrinate + 2 L-glutamine + 2 ATP + 2 H2O = cob(II)yrinate a,c diamide + 2 L-glutamate + 2 ADP + 2 phosphate + 2 H(+) [RHEA:26289]

Sub-pathway: adenosylcobalamin from cob(II)yrinate a,c-diamide
Step 2 of 7: corrinoid adenosyltransferase (EC 2.5.1.17). Genes: B8X00_06060 (A0A269XYT3), B8X00_02470 (A0A269Y2B5)
  2 cob(II)yrinate a,c diamide + reduced [electron-transfer flavoprotein] + 2 ATP = 2 adenosylcob(III)yrinate a,c-diamide + 2 triphosphate + oxidized [electron-transfer flavoprotein] + 3 H(+) [RHEA:11528]
  2 cob(II)alamin + reduced [electron-transfer flavoprotein] + 2 ATP = 2 adenosylcob(III)alamin + 2 triphosphate + oxidized [electron-transfer flavoprotein] + 3 H(+) [RHEA:28671]
Step 5 of 7: adenosylcobinamide-phosphate guanylyltransferase (EC 2.7.7.62); adenosylcobinamide kinase (EC 2.7.1.156). Genes: B8X00_06020 (A0A269Y004)
  adenosylcob(III)inamide phosphate + GTP + H(+) = adenosylcob(III)inamide-GDP + diphosphate [RHEA:22712]
  adenosylcob(III)inamide + ATP = adenosylcob(III)inamide phosphate + ADP + H(+) [RHEA:15769]
  adenosylcob(III)inamide + GTP = adenosylcob(III)inamide phosphate + GDP + H(+) [RHEA:15765]
Step 7 of 7: adenosylcobinamide-GDP ribazoletransferase (EC 2.7.8.26). Genes: cobS (B8X00_06030, A0A269XYT9)
  alpha-ribazole 5'-phosphate + adenosylcob(III)inamide-GDP = adenosylcob(III)alamin 5'-phosphate + GMP + H(+) [RHEA:23560]
  alpha-ribazole + adenosylcob(III)inamide-GDP = adenosylcob(III)alamin + GMP + H(+) [RHEA:16049]

Not placed at a step:
Member: threonine-phosphate decarboxylase (EC 4.1.1.81). Genes: B8X00_06040 (A0A269XZR5)
  O-phospho-L-threonine + H(+) = (R)-1-aminopropan-2-yl phosphate + CO2 [RHEA:11492]
Other members. Genes: B8X00_08500 (A0A269XXI4), cobH (B8X00_08495, A0A269XXJ4), B8X00_08505 (A0A269XXJ5), B8X00_08525 (A0A269XXL4), B8X00_08510 (A0A269XXN4), cobQ (B8X00_06055, A0A269XYJ9), cobD (B8X00_06045, A0A269XYU1), B8X00_08515 (A0A269Y035)

Pathway: adenosylcobalamin biosynthesis (cofactor biosynthesis) in Acetobacter fabarum.
